One subsystem of EMBL GEMs Thalassospira lucentensis MCCC 1A00383 DSM 14000, a genome-scale metabolic model of Thalassospira lucentensis MCCC 1A00383 DSM 14000: 3 reactions and 5 genes.
The model file names no subsystems; reactions are grouped by the subsystem or pathway that their identifiers have in BiGG, VMH, KEGG or MetaCyc, so a group may be only a fragment of its pathway.

- Dihydroxyacetone phosphate => Methylglyoxal + Phosphate in the cytosol. Methylglyoxal synthase (EC 4.2.3.3), encoded by WP_022731745.1 (can also be spontaneous).
- H+ + Methylglyoxal + NADPH => Acetol + NADP+ in the cytosol. Aldose reductase (methylglyoxal) (EC 1.1.1.-), encoded by WP_022730250.1 or WP_022730551.1 or WP_022734323.1.
- Reduced glutathione + Methylglyoxal => (R)-S-Lactoylglutathione in the cytosol. Lactoylglutathione lyase (EC 4.4.1.5), encoded by WP_022732358.1.

Subsystem: Methylglyoxal Metabolism